ATPAF2: predicted functional interactions
Reactome functional interaction network. Organism: Homo sapiens.

- ATPAF2 has a predicted functional interaction (classifier score) with ATP5F1A (0.91), ATPAF1 (0.92).